MapMan bin: Multi-process regulation > phosphatidylinositol and inositol phosphate system > biosynthesis > inositol phosphate kinase activities > bifunctional inositol pyrophosphate kinase and phosphatase (VIP)
Species: Oropetium thomaeum
Database: MapMan bin assignment (PLAZA 5.0)
Identifier: 27.5.1.5.5
Parent bin: Multi-process regulation > phosphatidylinositol and inositol phosphate system > biosynthesis > inositol phosphate kinase activities

Genes assigned to this bin (1):
- Ot_Chr4_g08161
